Organism: Arabidopsis halleri
Source: PlantRegMap
Method: promoter motif matches that lie in conserved elements or pass the FunTFBS conservation filter

Targets with a functional binding site (FunTFBS) (10):
Araha.11660s0004, Araha.1412s0009, Araha.15870s0002, Araha.16488s0008, Araha.26186s0004, Araha.2660s0002, Araha.28740s0001, Araha.3287s0007, Araha.9462s0003, Araha.9462s0006

Targets with a motif in a conserved element (47):
Araha.11756s0398, Araha.11756s0434, Araha.1249s0004, Araha.1252s0009, Araha.12776s0001, Araha.13184s0002, Araha.1373s0001, Araha.1407s0005, Araha.1412s0003, Araha.1421s0001, Araha.14926s0007, Araha.15624s0011, Araha.16492s0001, Araha.1790s0009, Araha.20259s0002, Araha.20392s0004, Araha.2117s0011, Araha.22749s0001, Araha.2315s0001, Araha.25429s0002, Araha.26942s0002, Araha.2699s0018, Araha.2755s0003, Araha.3045s0002, Araha.30759s0005,
Araha.31503s0002, Araha.3199s0001, Araha.3199s0022, Araha.32369s0004, Araha.39649s0002, Araha.4538s0020, Araha.45542s0001, Araha.4706s0021, Araha.4802s0001, Araha.4860s0018, Araha.49879s0004, Araha.5004s0002, Araha.50558s0001, Araha.6236s0013, Araha.6503s0003, Araha.7834s0008, Araha.7890s0001, Araha.8175s0021, Araha.8237s0002, Araha.8816s0003, Araha.9087s0014, Araha.9462s0002

Regulon: Araha.7999s0005 targets
